Glycerophospholipid metabolism in Komagataeibacter europaeus

Class: Membrane lipid metabolism. Proteins placed by automatic annotation (unreviewed entries).

Member: glycerol-3-phosphate dehydrogenase [NAD(P)(+)] (EC 1.1.1.94); glycerol-3-phosphate dehydrogenase (NAD(+)) (EC 1.1.1.8). Genes: gpsA (KOEU_13650, A0A0M0EJG4)
  sn-glycerol 3-phosphate + NAD(+) = dihydroxyacetone phosphate + NADH + H(+) [RHEA:11092]
  sn-glycerol 3-phosphate + NADP(+) = dihydroxyacetone phosphate + NADPH + H(+) [RHEA:11096]
